FMN biosynthesis in Roseospira marina

Class: Cofactor biosynthesis. Proteins placed by automatic annotation (unreviewed entries).

Sub-pathway: FMN from riboflavin (ATP route)
Step 1 of 1: riboflavin kinase (EC 2.7.1.26); FAD synthase (EC 2.7.7.2). Genes: F1188_07190 (A0A5M6ID44)
  riboflavin + ATP = FMN + ADP + H(+) [RHEA:14357]
  FMN + ATP + H(+) = FAD + diphosphate [RHEA:17237]
